A KEGG organism pathway
Organism: Acinetobacter calcoaceticus (Prokaryotes > Bacteria > other Gammaproteobacteria > Acinetobacter)
Projected from a reference pathway through KEGG orthologs, so not all of it need apply to this organism.

Reaction sequence 1:
1) Malonyl-[acyl-carrier protein] => Malonyl-[acp] methyl ester. S-Adenosyl-L-methionine + Malonyl-[acyl-carrier protein] <=> S-Adenosyl-L-homocysteine + Malonyl-[acp] methyl ester (R09543, EC 2.1.1.197). Catalysed by malonyl-CoA O-methyltransferase: BUM88_03840.
2) Malonyl-[acp] methyl ester => 3-Ketoglutaryl-[acp] methyl ester. Malonyl-[acp] methyl ester + Malonyl-[acyl-carrier protein] <=> 3-Ketoglutaryl-[acp] methyl ester + CO2 + Acyl-carrier protein (R10115, EC 2.3.1.179, 2.3.1.41). Catalysed by 3-oxoacyl-[acyl-carrier-protein] synthase I: BUM88_04065, BUM88_02570; 3-oxoacyl-[acyl-carrier-protein] synthase II: BUM88_02585.
3) 3-Ketoglutaryl-[acp] methyl ester => 3-Hydroxyglutaryl-[acp] methyl ester. 3-Ketoglutaryl-[acp] methyl ester + NADPH + H+ <=> 3-Hydroxyglutaryl-[acp] methyl ester + NADP+ (R10116, EC 1.1.1.100). Catalysed by 3-oxoacyl-[acyl-carrier protein] reductase: BUM88_09885, BUM88_03890, BUM88_10680, BUM88_02580, BUM88_07000, BUM88_11685.
4) 3-Hydroxyglutaryl-[acp] methyl ester => Enoylglutaryl-[acp] methyl ester. 3-Hydroxyglutaryl-[acp] methyl ester <=> Enoylglutaryl-[acp] methyl ester + H2O (R10117, EC 4.2.1.59). Catalysed by 3-hydroxyacyl-[acyl-carrier-protein] dehydratase: BUM88_11260.
5) Enoylglutaryl-[acp] methyl ester => Glutaryl-[acp] methyl ester. Enoylglutaryl-[acp] methyl ester + NADPH + H+ <=> Glutaryl-[acp] methyl ester + NADP+ (R10118, EC 1.3.1.10). Catalysed by enoyl-[acyl-carrier protein] reductase I: BUM88_02630.
6) Glutaryl-[acp] methyl ester => 3-Ketopimeloyl-[acp] methyl ester. Glutaryl-[acp] methyl ester + Malonyl-[acyl-carrier protein] <=> 3-Ketopimeloyl-[acp] methyl ester + CO2 + Acyl-carrier protein (R10119, EC 2.3.1.179, 2.3.1.41). Catalysed by 3-oxoacyl-[acyl-carrier-protein] synthase I: BUM88_04065, BUM88_02570; 3-oxoacyl-[acyl-carrier-protein] synthase II: BUM88_02585.
7) 3-Ketopimeloyl-[acp] methyl ester => 3-Hydroxypimeloyl-[acp] methyl ester. 3-Ketopimeloyl-[acp] methyl ester + NADPH + H+ <=> 3-Hydroxypimeloyl-[acp] methyl ester + NADP+ (R10120, EC 1.1.1.100). Catalysed by 3-oxoacyl-[acyl-carrier protein] reductase: BUM88_09885, BUM88_03890, BUM88_10680, BUM88_02580, BUM88_07000, BUM88_11685.
8) 3-Hydroxypimeloyl-[acp] methyl ester => Enoylpimeloyl-[acp] methyl ester. 3-Hydroxypimeloyl-[acp] methyl ester <=> Enoylpimeloyl-[acp] methyl ester + H2O (R10121, EC 4.2.1.59). Catalysed by 3-hydroxyacyl-[acyl-carrier-protein] dehydratase: BUM88_11260.
9) Enoylpimeloyl-[acp] methyl ester => Pimeloyl-[acyl-carrier protein] methyl ester. Enoylpimeloyl-[acp] methyl ester + NADPH + H+ <=> Pimeloyl-[acyl-carrier protein] methyl ester + NADP+ (R10122, EC 1.3.1.10). Catalysed by enoyl-[acyl-carrier protein] reductase I: BUM88_02630.
10) Pimeloyl-[acyl-carrier protein] methyl ester => Pimeloyl-[acyl-carrier protein]. Pimeloyl-[acyl-carrier protein] methyl ester + H2O <=> Pimeloyl-[acyl-carrier protein] + Methanol (R09725, EC 3.1.1.85). Catalysed by pimeloyl-[acyl-carrier protein] methyl ester esterase: BUM88_03825.

Reaction sequence 2:
1) Pimeloyl-[acyl-carrier protein] => 8-Amino-7-oxononanoate. Pimeloyl-[acyl-carrier protein] + L-Alanine <=> 8-Amino-7-oxononanoate + Acyl-carrier protein + CO2 (R10124, EC 2.3.1.47). Catalysed by 8-amino-7-oxononanoate synthase: BUM88_03835.
2) New starting compound: Pimeloyl-CoA => 8-Amino-7-oxononanoate. Pimeloyl-CoA + L-Alanine <=> 8-Amino-7-oxononanoate + CoA + CO2 (R03210, EC 2.3.1.47). Catalysed by 8-amino-7-oxononanoate synthase: BUM88_03835.
3) 8-Amino-7-oxononanoate => 7,8-Diaminononanoate. S-Adenosyl-L-methionine + 8-Amino-7-oxononanoate <=> S-Adenosyl-4-methylthio-2-oxobutanoate + 7,8-Diaminononanoate (R03231, EC 2.6.1.62). Catalysed by adenosylmethionine---8-amino-7-oxononanoate aminotransferase: BUM88_03830.
4) 7,8-Diaminononanoate => Dethiobiotin. ATP + 7,8-Diaminononanoate + CO2 <=> ADP + Orthophosphate + Dethiobiotin (R03182, EC 6.3.3.3). Catalysed by dethiobiotin synthetase: BUM88_03845.
5) Dethiobiotin => Biotin. Dethiobiotin + Sulfur donor + 2 S-Adenosyl-L-methionine + 2 e- + 2 H+ <=> Biotin + 2 L-Methionine + 2 5'-Deoxyadenosine (R01078, EC 2.8.1.6). Catalysed by biotin synthase: BUM88_08350.

Further reactions:
8-Amino-7-(carboxyamino)nonanoate => Dethiobiotin. 8-Amino-7-(carboxyamino)nonanoate + ATP <=> Dethiobiotin + ADP + Orthophosphate (R12934, EC 6.3.3.3). Catalysed by dethiobiotin synthetase: BUM88_03845.
Biotin => Biotinyl-5'-AMP. ATP + Biotin <=> Diphosphate + Biotinyl-5'-AMP (R01074, EC 6.3.4.15). Catalysed by BirA family transcriptional regulator, biotin operon repressor / biotin---[acetyl-CoA-carboxylase] ligase: BUM88_03775.
Biotinyl-5'-AMP => Holo-[carboxylase]. Biotinyl-5'-AMP + Apo-[carboxylase] <=> AMP + Holo-[carboxylase] (R05145, EC 6.3.4.15). Catalysed by BirA family transcriptional regulator, biotin operon repressor / biotin---[acetyl-CoA-carboxylase] ligase: BUM88_03775.

The pathway described above: Biotin metabolism - Acinetobacter calcoaceticus
KEGG pathway acal00780
Class: Metabolism > Metabolism of cofactors and vitamins

Modules complete in this genome:
Biotin biosynthesis, pimeloyl-ACP/CoA => biotin (M00123)
Pimeloyl-ACP biosynthesis, BioC-BioH pathway, malonyl-ACP => pimeloyl-ACP (M00572)
